Protein biosynthesis > ribosome biogenesis > small ribosomal subunit (SSU) > SSU proteome > component RPS4
Trifolium pratense, MapMan bin assignment (PLAZA 5.0)

Identifier: 17.1.3.1.5
Parent bin: Protein biosynthesis > ribosome biogenesis > small ribosomal subunit (SSU) > SSU proteome

Genes assigned to this bin (3):
- TPR.G197
- TPR.G5243
- TPR.G6671
